Thiamine biosynthesis in Actinokineospora UTMC 2448

Genome GCF_024760565.1 (Actinomycetota); 7 of 11 orthologous groups present.

- ThiC, 4-amino-2-methyl-5-hydroxymethylpyrimidine (HMP) synthase ThiC (COG0422; EC 4.1.99.17): Actkin_RS02270 (WP_309569104.1, 548 aa)
  5-amino-1-(5-phospho-beta-D-ribosyl)imidazole + S-adenosyl-L-methionine = 4-amino-2-methyl-5-(phosphooxymethyl)pyrimidine + CO + 5'-deoxyadenosine + formate + L-methionine + 3 H(+)
- ThiD, Hydroxymethylpyrimidine/phosphomethylpyrimidine kinase (COG0351; EC 2.7.1.49;EC 2.7.4.7): Actkin_RS02265 (WP_258905684.1, 280 aa)
  4-amino-5-hydroxymethyl-2-methylpyrimidine + ATP = 4-amino-2-methyl-5-(phosphooxymethyl)pyrimidine + ADP + H(+); 4-amino-2-methyl-5-(phosphooxymethyl)pyrimidine + ATP = 4-amino-2-methyl-5-(diphosphooxymethyl)pyrimidine + ADP
- ThiS, Sulfur carrier protein ThiS (COG2104): Actkin_RS02235 (WP_258905678.1, 66 aa)
- ThiE, Thiamine monophosphate synthase (COG0352; EC 2.5.1.3): Actkin_RS02225 (WP_258905676.1, 217 aa)
  (1) 2-[(2R,5Z)-2-carboxy-4-methylthiazol-5(2H)-ylidene]ethyl phosphate + 4-amino-2-methyl-5-(diphosphooxymethyl)pyrimidine + 2 H(+) = thiamine phosphate + CO2 + diphosphate. (2) 2-(2-carboxy-4-methylthiazol-5-yl)ethyl phosphate + 4-amino-2-methyl-5-(diphosphooxymethyl)pyrimidine + 2 H(+) = thiamine phosphate + CO2 + diphosphate. (3) 4-methyl-5-(2-phosphooxyethyl)-thiazole + 4-amino-2-methyl-5-(diphosphooxymethyl)pyrimidine + H(+) = thiamine phosphate + diphosphate
- ThiG, Thiazole synthase ThiGH, ThiG subunit (COG2022; EC 2.8.1.10): Actkin_RS02240 (WP_189208653.1, 251 aa)
  [ThiS sulfur-carrier protein]-C-terminal-Gly-aminoethanethioate + 2-iminoacetate + 1-deoxy-D-xylulose 5-phosphate = [ThiS sulfur-carrier protein]-C-terminal Gly-Gly + 2-[(2R,5Z)-2-carboxy-4-methylthiazol-5(2H)-ylidene]ethyl phosphate + 2 H2O + H(+)
- ThiH, 2-iminoacetate synthase ThiH (COG1060; EC 4.1.99.19): Actkin_RS12055 (WP_189212689.1, 388 aa), Actkin_RS18475 (WP_258903573.1, 853 aa)
  L-tyrosine + S-adenosyl-L-methionine + NADPH = 2-iminoacetate + 4-methylphenol + 5'-deoxyadenosine + L-methionine + NADP(+)
- ThiL, Thiamine monophosphate kinase (COG0611; EC 2.7.4.16): Actkin_RS24735 (WP_229787520.1, 317 aa)
  thiamine phosphate + ATP = thiamine diphosphate + ADP
Not found in this genome: ThiI (COG0301), ThiM (COG2145), ThiN (COG1564), ThiR (COG1992)
